A KEGG organism pathway
Organism: Acropora millepora (Eukaryotes > Animals > other Eumetazoa > Cnidarians)
The steps and any description are KEGG's general ones. This genome's genes are matched to them by orthology.

Reactions:
  UDP-alpha-D-galactose + Procollagen 5-hydroxy-L-lysine <=> UDP + 5-(D-Galactosyloxy)-L-lysine-procollagen (R03380, EC 2.4.1.50). Catalysed by collagen beta-1,O-galactosyltransferase: 114977648; lysyl hydroxylase/galactosyltransferase/glucosyltransferase: 114959945.
  UDP-glucose + 5-(D-Galactosyloxy)-L-lysine-procollagen <=> UDP + 1,2-D-Glucosyl-5-D-(galactosyloxy)-L-lysine-procollagen (R04491, EC 2.4.1.66). Catalysed by lysyl hydroxylase/galactosyltransferase/glucosyltransferase: 114959945.
  UDP-N-acetyl-D-galactosamine + [Protein]-L-serine <=> UDP + Tn antigen (R05907, EC 2.4.1.41). Catalysed by polypeptide N-acetylgalactosaminyltransferase: 114948641, 114948644, 114954309, 114957250, 114960643, 114962864, 114963383, 114963415, 114970935.
  UDP-D-galactose + Tn antigen <=> UDP + Thomsen-Friedenreich antigen (R05908, EC 2.4.1.122). Catalysed by glycoprotein-N-acetylgalactosamine 3-beta-galactosyltransferase: 114954137.
  Dolichyl phosphate D-mannose + [Protein]-L-serine <=> Dolichyl phosphate + G13027 (R07620, EC 2.4.1.109). Catalysed by dolichyl-phosphate-mannose-protein mannosyltransferase: 114956823, 114963484.
  UDP-D-xylose + G13051 <=> UDP + G03532 (R09290, EC 2.4.2.42). Catalysed by UDP-D-xylose:beta-D-glucoside alpha-1,3-D-xylosyltransferase: 114976297.
  GDP-L-fucose + [Protein]-L-serine <=> GDP + G13052 (R09295, EC 2.4.1.221). Catalysed by peptide-O-fucosyltransferase: 114957297, 114958036, 114969254.
  UDP-N-acetyl-D-glucosamine + G13052 <=> UDP + G13053 (R09296, EC 2.4.1.222). Catalysed by fringe: 114964698.
  UDP-N-acetyl-D-glucosamine + [Protein]-L-serine <=> UDP + G12573 (R09304, EC 2.4.1.255). Catalysed by protein O-GlcNAc transferase: 114955646; EGF domain-specific O-GlcNAc transferase: 114961161, 114972093, 122960837.
  UDP-D-glucose + [Protein]-L-serine <=> UDP + G13051 (R09315, EC 2.4.1.376). Catalysed by EGF-domain serine glucosyl/xylosyltransferase: 114969502.
  UDP-D-glucose + G13052 <=> UDP + G10981 (R09316, EC 2.4.1.-). Catalysed by UDP-glucose:O-linked fucose beta-1,3-glucosyltransferase: 114958385.
  UDP-D-xylose + G03532 <=> UDP + G10913 (R12637, EC 2.4.2.62). Catalysed by xylosyl alpha-1,3-xylosyltransferase: 114973463.

Other genes on the map:
  114949151: alpha-(1,3)-fucosyltransferase 10-like isoform X1 [K09669; EC 2.4.1.221]
  114954663: alpha-(1,3)-fucosyltransferase 10-like [K09669; EC 2.4.1.221]
  114951482: alpha-(1,3)-fucosyltransferase 11-like [K11257; EC 2.4.1.221]

Name of this pathway: Other types of O-glycan biosynthesis - Acropora millepora
KEGG pathway amil00514
Class: Metabolism > Glycan biosynthesis and metabolism

O-linked glycosylation is the attachment of monosaccharides to the hydroxyl groups of amino acids, mostly serine and threonine, and is found in eukaryotes, archaea and bacteria. O-glycans exhibit diverse types of modifications where the innermost monosaccharide is N-acetylgalactosamine (map00512), mannose in mammals (map00515), and others (this map) including N-acetylglucosamine, fucose, glucose, galactose, mannose in yeast and arabinose in plants.
